L-valine biosynthesis in Penicillium roqueforti FM164

Class: Amino-acid biosynthesis. Proteins placed by automatic annotation (unreviewed entries).

Sub-pathway: L-valine from pyruvate
Step 1 of 4: acetolactate synthase (EC 2.2.1.6). Genes: ILV2 (PROQFM164_S01g002644, W6PX95), PROQFM164_S02g001892 (W6Q6Z7)
  2 pyruvate + H(+) = (2S)-2-acetolactate + CO2 [RHEA:25249]
Step 2 of 4: ketol-acid reductoisomerase (NADP(+)) (EC 1.1.1.86); ketol-acid reductoisomerase [NAD(P)(+)] (EC 1.1.1.383). Genes: ilv-2 (PROQFM164_S01g002070, W6Q254)
  (2R)-2,3-dihydroxy-3-methylbutanoate + NADP(+) = (2S)-2-acetolactate + NADPH + H(+) [RHEA:22068]
  (2R,3R)-2,3-dihydroxy-3-methylpentanoate + NADP(+) = (S)-2-ethyl-2-hydroxy-3-oxobutanoate + NADPH + H(+) [RHEA:13493]
Step 3 of 4: dihydroxy-acid dehydratase (EC 4.2.1.9). Genes: PROQFM164_S02g000038 (W6Q6L1)
  (2R)-2,3-dihydroxy-3-methylbutanoate = 3-methyl-2-oxobutanoate + H2O [RHEA:24809]
  (2R,3R)-2,3-dihydroxy-3-methylpentanoate = (S)-3-methyl-2-oxopentanoate + H2O [RHEA:27694]
Step 3 of 4: dihydroxy-acid dehydratase (EC 4.2.1.9). Genes: PROQFM164_S01g001200 (W6PZL4), PROQFM164_S03g000489 (W6QBE9)
  (2R,3R)-2,3-dihydroxy-3-methylpentanoate = (S)-3-methyl-2-oxopentanoate + H2O [RHEA:27694]
  (2R)-2,3-dihydroxy-3-methylbutanoate = 3-methyl-2-oxobutanoate + H2O [RHEA:24809]

Not placed at a step:
Other members. Genes: ILV6 (PROQFM164_S01g001679, W6PUI1)
